L-phenylalanine biosynthesis in Botryotinia calthae

Class: Amino-acid biosynthesis. Proteins placed by automatic annotation (unreviewed entries).

Sub-pathway: phenylpyruvate from prephenate
Step 1 of 1: prephenate dehydratase (EC 4.2.1.51). Genes: BOTCAL_0562g00030 (A0A4Y8CLZ7)
  prephenate + H(+) = 3-phenylpyruvate + CO2 + H2O [RHEA:21648]
